Shewanella violacea DSS12
=========================

Carbohydrate-active enzymes of this genome, by CAZy family (locus or protein name [GenBank protein]).
Taxonomy ID: 637905
Lineage: cellular organisms; Bacteria; Pseudomonadati; Pseudomonadota; Gammaproteobacteria; Alteromonadales; Shewanellaceae; Shewanella; Shewanella violacea
Glycoside Hydrolases (GH) in 34 proteins; GlycosylTransferases (GT) in 30 proteins; Carbohydrate Esterases (CE) in 2 proteins; Auxiliary Activitys (AA) in 1 proteins; Carbohydrate-Binding Modules (CBM) in 19 proteins

GH1
  SVI_1523 [BAJ01494.1]
GH2
  SVI_3710 (LacZ) [BAJ03681.1]
GH3
  SVI_2765 (NagZ) [BAJ02736.1]
  SVI_2942 (Bgl-2) [BAJ02913.1]
GH5+CBM2
  SVI_0875 [BAJ00846.1]
GH8
  SVI_0127 (BcsZ) [BAJ00098.1]
GH18+CBM5+CBM5
  SVI_0856 (ChiA) [BAJ00827.1]
  SVI_1806 [BAJ01777.1]
GH19+CBM73
  SVI_0857 [BAJ00828.1]
GH20
  SVI_1022 (HeX) [BAJ00993.1]
GH23
  SVI_1386 [BAJ01357.1]
  SVI_0153 [BAJ00124.1]
  SVI_2401 [BAJ02372.1]
GH23+CBM50+CBM50+CBM50
  SVI_2389 [BAJ02360.1]
GH63
  SVI_3398 [BAJ03369.1]
  SVI_4262 [BAJ04233.1]
GH73
  SVI_1419 (FlgJ) [BAJ01390.1]
GH77
  SVI_1073 (MalQ) [BAJ01044.1]
GH103
  SVI_2465 [BAJ02436.1]
  SVI_2603 [BAJ02574.1]
  SVI_3408 [BAJ03379.1]
GH107
  SVI_0379 [BAJ00350.1]
GHnc
  SVI_2159 [BAJ02130.1]
  SVI_3150 [BAJ03121.1]
  SVI_3417 (fragment) [BAJ03388.1]
  SVI_3418 (fragment) [BAJ03389.1]
  SVI_3409 [BAJ03380.1]
  SVI_2573 [BAJ02544.1]
GT1
  SVI_3800 [BAJ03771.1]
GT2
  SVI_0100 [BAJ00071.1]
  SVI_0129 (BcsA) [BAJ00100.1]
  SVI_1475 [BAJ01446.1]
  SVI_1489 [BAJ01460.1]
  SVI_1507 [BAJ01478.1]
  SVI_4097 [BAJ04068.1]
  SVI_1488 [BAJ01459.1]
  SVI_1564 [BAJ01535.1]
GT4
  SVI_0621 [BAJ00592.1]
  SVI_1553 [BAJ01524.1]
  SVI_1561 [BAJ01532.1]
  SVI_1476 [BAJ01447.1]
  SVI_1551 [BAJ01522.1]
  SVI_1562 [BAJ01533.1]
  SVI_1563 [BAJ01534.1]
  SVI_1567 [BAJ01538.1]
GT5
  SVI_1079 (GlgA) [BAJ01050.1]
GT9
  SVI_0101 [BAJ00072.1]
  SVI_0109 [BAJ00080.1]
GT19
  SVI_1246 (LpxB) [BAJ01217.1]
GT26
  SVI_1506 [BAJ01477.1]
GT28
  SVI_4033 (MurG) [BAJ04004.1]
GT30
  SVI_0096 (KdtA) [BAJ00067.1]
GT35
  SVI_1076 [BAJ01047.1]
GT51
  SVI_3615 (MrcB) [BAJ03586.1]
  SVI_4013 (MrcA) [BAJ03984.1]
GT107+GT107
  SVI_0627 (KpsC) [BAJ00598.1]
GT119
  SVI_4034 (FtsW) [BAJ04005.1]
  SVI_3407 (RodA) [BAJ03378.1]
CE9
  SVI_1024 (NagA) [BAJ00995.1]
CE11
  SVI_4027 (LpxC) [BAJ03998.1]
AA10
  SVI_1807 [BAJ01778.1]
CBM2
  SVI_0874 [BAJ00845.1]
CBM2+GH6
  SVI_0871 [BAJ00842.1]
  SVI_0876 [BAJ00847.1]
CBM5
  SVI_1808 (fragment) [BAJ01779.1]
CBM5+CBM73+GH18
  SVI_3206 [BAJ03177.1]
CBM5+GH18+CBM5
  SVI_1805 [BAJ01776.1]
CBM6
  SVI_2275 [BAJ02246.1]
CBM48+GH13
  SVI_1074 (GlgB) [BAJ01045.1]
  SVI_1075 [BAJ01046.1]
CBM50
  SVI_3795 [BAJ03766.1]
  SVI_0482 (AmiB) [BAJ00453.1]
  SVI_3168 (NlpD) [BAJ03139.1]
  SVI_0064 [BAJ00035.1]